PlantSEED subsystem: Riboflavin, FMN and FAD biosynthesis

Organism: Malus domestica. PlantSEED functional roles with their genes and reactions; genes were assigned by protein similarity to curated Arabidopsis enzymes.

GTP cyclohydrolase II (EC 3.5.4.25)
  genes: MDP0000239410, MDP0000131646, MDP0000275142, MDP0000700267, MDP0000267331
  3 H2O + GTP => PPi + Formate + 2 H+ + 2,5-Diamino-6-(5'-phosphoribosylamino)-4-pyrimidineone
Diaminohydroxyphosphoribosylaminopyrimidine deaminase (EC 3.5.4.26)
  genes: MDP0000319743, MDP0000721252, MDP0000136799, MDP0000442867
  H2O + H+ + 2,5-Diamino-6-(5'-phosphoribosylamino)-4-pyrimidineone => NH3 + 5-Amino-6--5-phosphoribosylaminouracil
5-amino-6-(5-phosphoribosylamino)uracil reductase (EC 1.1.1.193)
  genes: MDP0000319743, MDP0000721252, MDP0000136799, MDP0000442867
  NADP + 5-Amino-6--5-phosphoribitylaminouracil <=> NADPH + H+ + 5-Amino-6--5-phosphoribosylaminouracil
6,7-dimethyl-8-ribityllumazine synthase (EC 2.5.1.78)
  genes: MDP0000182948
  4--1-D-Ribitylamino-5-aminouracil + 3-4-dihydroxy-2-butanone4-phosphate => 2 H2O + Phosphate + 6-7-Dimethyl-8--1-D-ribityllumazine
Riboflavin synthase eubacterial/eukaryotic (EC 2.5.1.9)
  genes: MDP0000153969, MDP0000140907, MDP0000130394, MDP0000181500, MDP0000153383, MDP0000273631
  2 6-7-Dimethyl-8--1-D-ribityllumazine => Riboflavin + 4--1-D-Ribitylamino-5-aminouracil
Riboflavin kinase (EC 2.7.1.26)
  genes: MDP0000150050, MDP0000210036, MDP0000191386, MDP0000208907, MDP0000283164, MDP0000221381
  ATP + Riboflavin <=> ADP + FMN + H+
FMN adenylyltransferase (EC 2.7.7.2)
  genes: MDP0000178027, MDP0000784949, MDP0000152028, MDP0000161070, MDP0000180157
  ATP + FMN + H+ <=> PPi + FAD
FMN adenylyltransferase, type 2 eukaryotic (EC 2.7.7.2)
  genes: MDP0000318969, MDP0000256642
  ATP + FMN + H+ <=> PPi + FAD
FAD pyrophosphatase (EC 3.6.1.18)
  genes: MDP0000137376, MDP0000154247
  H2O + FAD => AMP + FMN + 2 H+
FMN hydrolase, high substrate specificity (EC 3.1.3.-)
  genes: MDP0000350447
  H2O + FMN => Phosphate + Riboflavin
3,4-dihydroxy-2-butanone 4-phosphate synthase (EC 4.1.99.12)
  genes: MDP0000239410, MDP0000131646, MDP0000275142, MDP0000700267, MDP0000267331
  D-Ribulose5-phosphate => Formate + H+ + 3-4-dihydroxy-2-butanone4-phosphate

Class: Cofactors

MetaCyc pathways covered: flavin biosynthesis I (bacteria and plants)